Organism: Homo sapiens

Components:
1. PTPN9 (Tyrosine-protein phosphatase non-receptor type 9, UniProt P43378)
2. MTM1 (Myotubularin, UniProt Q13496)
3. TRIML2 (Probable E3 ubiquitin-protein ligase TRIML2, UniProt Q8N7C3)

hu.MAP: huMAP3_10159.1
Evidence: machine learning method evidence used in automatic assertion (ECO:0008004)

Complex: Predicted complex MTM1-PTPN9-TRIML2
Complex Portal accession: CPX-19469